EMBL GEMs Ornatilinea apprima P3M 1: Amino acids and related molecules
Organism: Ornatilinea apprima P3M 1
12 reactions and 8 genes.
The model file names no subsystems; reactions are grouped by the subsystem or pathway that their identifiers have in BiGG, VMH, KEGG or MetaCyc, so a group may be only a fragment of its pathway.

1. D alanyl aminopeptidase, EC 3.4.13.22
   D-Alanyl-D-alanine + H2O => 2 D-Alanine  (extracellular space)
   Genes: WP_082390380.1

2. Dihydroxy acid dehydratase  2 3 dihydroxy 3 methylpentanoate
   (R)-2,3-Dihydroxy-3-methylpentanoate => H2O + R 2 Oxo 3 methylpentanoate  (cytosol)
   Genes: WP_075064636.1

3. Isoleucine dehydrogenase, EC 1.4.1.20, 1.4.1.9
   H2O + L-Isoleucine + NAD+ <=> H+ + NADH + Ammonium + R 2 Oxo 3 methylpentanoate  (cytosol)

4. Imidazolonepropionase, EC 3.5.2, 3.5.2.7
   H2O + 4-Imidazolone-5-propanoate => N-Formimidoyl-L-glutamate  (cytosol)
   Genes: WP_075061172.1

5. Phosphoribosyl AMP cyclohydrolase, EC 3.5.4.19
   H+ + H2O + 1-(5-Phosphoribosyl)-AMP => 1-(5-Phosphoribosyl)-5-[(5-phosphoribosylamino)methylideneamino]imidazole-4-carboxamide  (cytosol)
   Genes: WP_075064333.1

6. 5 deoxyribos 5 ylhomocysteinase, EC 4.4.1.21
   H2O + S-Ribosyl-L-homocysteine => L-Homocysteine + D-Ribose  (cytosol)

7. 2 keto 4 methylthiobutyrate transamination
   L-Aspartate + 2-keto-4-methylthiobutyrate => L-Methionine + Oxaloacetate  (cytosol)
   Genes: WP_075061074.1

8. L methionine S oxide reductase  H2O2
   Hydrogen peroxide + L-Methionine => H2O + L Methionine S oxide  (cytosol)
   Genes: WP_075061426.1

9. L methionine S oxide reductase  trdrd, EC 1.8.4.13, 1.8.4.14
   Reduced thioredoxin + L Methionine S oxide => H2O + L-Methionine + Oxidized thioredoxin  (cytosol)
   Genes: WP_075061426.1

10. Ornithine carbamoyltransferase, EC 2.1.3.3
   Carbamoyl phosphate + L Ornithine <=> L-Citrulline + H+ + Phosphate  (cytosol)
   Genes: WP_075063852.1

11. Ornithine transaminase, EC 2.6.1.13
   2-Oxoglutarate + L Ornithine => L-Glutamate + L-Glutamate 5-semialdehyde  (cytosol)
   Genes: WP_082390189.1

12. Ornithine transacetylase, EC 2.3.1.35
   N2-Acetyl-L-ornithine + L-Glutamate <=> N-Acetyl-L-glutamate + L Ornithine  (cytosol)

Genes: WP_082390380.1, WP_075064636.1, WP_075061172.1, WP_075061426.1, WP_075063852.1, WP_082390189.1, WP_075064333.1, WP_075061074.1